Nlrp1b
Organism: Mus musculus (translated from human by orthology)
Evidence: text mining, prediction, high-throughput screens or automatic expansion of pathway diagrams; not curated as such by hand
Identifier: Q0GKD5
Protein name: NACHT, LRR and PYD domains-containing protein 1b allele 5

Text-mined or predicted regulation:
- Sp1 induces transcription of Nlrp1b [ExTRI; PMID 15175554]
- Tp53 (Cellular tumor antigen p53) induces transcription of Nlrp1b [ExTRI; PMID 23867003]
- Transcription factors without a cited paper, each regulates transcription of Nlrp1b: Cebpa, Ctcf, Egr1, Esr1, Fos, Foxa1, Gata3, Hnf4a, Tfap2c [PAZAR, DoRothEA confidence D]; Ets1, Gata2 [ARACNe-GTEx, PAZAR, DoRothEA confidence D]; Hoxa9, Rfx1 [ReMap, DoRothEA confidence D]